7-cyano-7-deazaguanine biosynthesis in Stanieria cyanosphaera PCC 7437

Class: Purine metabolism. Proteins placed by automatic annotation (unreviewed entries).

Member: 6-carboxytetrahydropterin synthase (EC 4.1.2.50). Genes: Sta7437_3920 (K9Y0D5)
  7,8-dihydroneopterin 3'-triphosphate + H2O = 6-carboxy-5,6,7,8-tetrahydropterin + triphosphate + acetaldehyde + 2 H(+) [RHEA:27966]
Member: 7-carboxy-7-deazaguanine synthase (EC 4.3.99.3). Genes: queE (Sta7437_2570, K9XVJ7)
  6-carboxy-5,6,7,8-tetrahydropterin + H(+) = 7-carboxy-7-carbaguanine + NH4(+) [RHEA:27974]
Member: 7-cyano-7-deazaguanine synthase (EC 6.3.4.20). Genes: queC (Sta7437_2569, K9XU30)
  7-carboxy-7-carbaguanine + NH4(+) + 2 ATP = 7-cyano-7-carbaguanine + 2 AMP + 2 diphosphate + 2 H(+) [RHEA:27982]
